Sulfur metabolism in Marinomonas spartinae CECT 8886
Subsystem of EMBL GEMs Marinomonas spartinae CECT 8886, a genome-scale metabolic model of Marinomonas spartinae CECT 8886. It holds 3 reactions and 4 genes.
The model file names no subsystems; reactions are grouped by the subsystem or pathway that their identifiers have in BiGG, VMH, KEGG or MetaCyc, so a group may be only a fragment of its pathway.

1. Aminoacetaldehyde oxidation (ALDD31)
   Aminoacetaldehyde + H2O + NAD+ => Glycine + 2 H+ + NADH  (cytosol)
   Genes: WP_067017542.1

2. Adenosine 5'-phosphosulfate reductase; (APSR), EC 1.8.4.10
   Adenosine 5'-phosphosulfate + Reduced thioredoxin => AMP + 2 H+ + Sulfite + Oxidized thioredoxin  (cytosol)
   Genes: WP_067015634.1

3. Sulfite reductase (NADPH2) (SULRi), EC 1.8.1.2
   5 H+ + 3 NADPH + Sulfite => 3 H2O + Hydrogen sulfide + 3 NADP+  (cytosol)
   Genes: WP_067012181.1 and WP_067018073.1